Pathway: Flavonoid biosynthesis - Lycium barbarum (goji berry)
KEGG pathway lbb00941
Organism: Lycium barbarum (goji berry) (Eukaryotes > Plants > Eudicots > Nightshade family)
Derived from the reference map by orthology, which does not show that the pathway is active here.
Class: Metabolism > Biosynthesis of other secondary metabolites

Flavonoids are a major class of plant secondary metabolites that serves a multitude of functions including pigments and antioxidant activity. Flavonoids are synthesized from phenylpropanoid derivatives by condensation with malonyl-CoA. For example, condensation of p-coumaroyl-CoA (C6-C3) with three malonyl-CoA (C3) molecules results in naringenin chalcone with a diphenylpropane (C6-C3-C6) unit, which is converted to naringenin with the flavone (2-phenylchromen-4-one) backbone by conjugate ring closure. These and further modifications yield a variety of structural forms including chalcones, flavanones, dihyroflavonols, and flavans, anthocyanins, flavones and flavonols, and isoflavonoids.

Flavonoid biosynthesis, naringenin => pelargonidin (module M00138, complete in this genome)
1) Naringenin => Dihydrokaempferol. Naringenin + 2-Oxoglutarate + Oxygen <=> Dihydrokaempferol + Succinate + CO2 (R02444, EC 1.14.11.9). Catalysed by naringenin 3-dioxygenase: 132621943.
2) Dihydrokaempferol => cis-3,4-Leucopelargonidin. cis-3,4-Leucopelargonidin + NADP+ <=> Dihydrokaempferol + NADPH + H+ (R03123, EC 1.1.1.219). Catalysed by bifunctional dihydroflavonol 4-reductase/flavanone 4-reductase: 132625196.
3) cis-3,4-Leucopelargonidin => Pelargonidin. cis-3,4-Leucopelargonidin + 2-Oxoglutarate + Oxygen <=> Pelargonidin + Succinate + CO2 + 2 H2O (R04276, EC 1.14.20.4). Catalysed by anthocyanidin synthase: 132634997.

Flavanone biosynthesis, p-coumaroyl-CoA => liquiritigenin (module M00940, partly present)
1) p-Coumaroyl-CoA => Isoliquiritigenin. p-Coumaroyl-CoA + 3 Malonyl-CoA + NADPH + H+ <=> Isoliquiritigenin + 4 CoA + 3 CO2 + NADP+ + H2O (R06568, EC 2.3.1.170). Catalysed by chalcone synthase: 132602631, 132602632, 132604349, 132604350, 132604351, 132604358, 132610120, 132640283.
2) Isoliquiritigenin <=> Liquiritigenin (R06556, EC 5.5.1.6). Catalysed by chalcone isomerase: 132640443, 132641890.

Further reactions
Naringenin => Eriodictyol. Naringenin + [Reduced NADPH---hemoprotein reductase] + Oxygen <=> Eriodictyol + [Oxidized NADPH---hemoprotein reductase] + H2O (R02442, EC 1.14.14.81, 1.14.14.82). Catalysed by flavonoid 3'-monooxygenase: 132632867; flavonoid 3',5'-hydroxylase: 132600497.
Luteolin => Tricetin. Luteolin + [Reduced NADPH---hemoprotein reductase] + Oxygen <=> Tricetin + [Oxidized NADPH---hemoprotein reductase] + H2O (R10260, EC 1.14.14.81). Catalysed by flavonoid 3',5'-hydroxylase: 132600497.
Eriodictyol => Taxifolin. Eriodictyol + 2-Oxoglutarate + Oxygen <=> Taxifolin + Succinate + CO2 (R03640, EC 1.14.11.9). Catalysed by naringenin 3-dioxygenase: 132621943.
Taxifolin => Quercetin. Taxifolin + 2-Oxoglutarate + Oxygen <=> Quercetin + Succinate + CO2 + H2O (R02160, EC 1.14.20.6). Catalysed by flavonol synthase: 132627034.
Quercetin => Myricetin. Quercetin + [Reduced NADPH---hemoprotein reductase] + Oxygen <=> Myricetin + [Oxidized NADPH---hemoprotein reductase] + H2O (R10258, EC 1.14.14.81). Catalysed by flavonoid 3',5'-hydroxylase: 132600497.
Taxifolin => Leucocyanidin. Leucocyanidin + NADP+ <=> Taxifolin + NADPH + H+ (R03636, EC 1.1.1.219). Catalysed by bifunctional dihydroflavonol 4-reductase/flavanone 4-reductase: 132625196.
Leucocyanidin => Cyanidin. Cyanidin + Succinate + CO2 + 2 H2O <=> Leucocyanidin + 2-Oxoglutarate + Oxygen + H+ (R05036, EC 1.14.20.4). Catalysed by anthocyanidin synthase: 132634997.
Cyanidin => (-)-Epicatechin. (-)-Epicatechin + 2 NADP+ <=> Cyanidin + 2 NADPH + H+ (R06542, EC 1.3.1.77). Catalysed by anthocyanidin reductase: 132617081.
Leucocyanidin => Taxifolin. Leucocyanidin + 2-Oxoglutarate + Oxygen <=> Taxifolin + Succinate + CO2 + H2O (R05723, EC 1.14.20.4). Catalysed by anthocyanidin synthase: 132634997.
Taxifolin => Dihydromyricetin. Taxifolin + [Reduced NADPH---hemoprotein reductase] + Oxygen <=> Dihydromyricetin + [Oxidized NADPH---hemoprotein reductase] + H2O (R03639, EC 1.14.14.81). Catalysed by flavonoid 3',5'-hydroxylase: 132600497.
Dihydromyricetin => Leucodelphinidin. Leucodelphinidin + NADP+ <=> Dihydromyricetin + NADPH + H+ (R05038, EC 1.1.1.219). Catalysed by bifunctional dihydroflavonol 4-reductase/flavanone 4-reductase: 132625196.
Leucodelphinidin => Delphinidin. Delphinidin + Succinate + CO2 + 2 H2O <=> Leucodelphinidin + 2-Oxoglutarate + Oxygen + H+ (R05037, EC 1.14.20.4). Catalysed by anthocyanidin synthase: 132634997.
Delphinidin => (-)-Epigallocatechin. (-)-Epigallocatechin + 2 NADP+ <=> Delphinidin + 2 NADPH + H+ (R06543, EC 1.3.1.77). Catalysed by anthocyanidin reductase: 132617081.
Leucodelphinidin => (+)-Gallocatechin. Leucodelphinidin + NADPH + H+ <=> (+)-Gallocatechin + NADP+ + H2O (R06533, EC 1.17.1.3). Catalysed by leucoanthocyanidin reductase: 132641829.
Dihydromyricetin => Myricetin. Dihydromyricetin + 2-Oxoglutarate + Oxygen <=> Myricetin + Succinate + CO2 + H2O (R06539, EC 1.14.20.6). Catalysed by flavonol synthase: 132627034.
Leucocyanidin => (+)-Catechin. Leucocyanidin + NADPH + H+ <=> (+)-Catechin + NADP+ + H2O (R06532, EC 1.17.1.3). Catalysed by leucoanthocyanidin reductase: 132641829.
Eriodictyol => Luteoforol. Luteoforol + NADP+ <=> Eriodictyol + NADPH + H+ (R04901, EC 1.1.1.234). Catalysed by bifunctional dihydroflavonol 4-reductase/flavanone 4-reductase: 132625196.
Eriodictyol => Pentahydroxyflavanone. Eriodictyol + [Reduced NADPH---hemoprotein reductase] + Oxygen <=> Pentahydroxyflavanone + [Oxidized NADPH---hemoprotein reductase] + H2O (R04902, EC 1.14.14.81). Catalysed by flavonoid 3',5'-hydroxylase: 132600497.
Pentahydroxyflavanone => Dihydromyricetin. Pentahydroxyflavanone + 2-Oxoglutarate + Oxygen <=> Dihydromyricetin + Succinate + CO2 (R05039, EC 1.14.11.9). Catalysed by naringenin 3-dioxygenase: 132621943.
Eriodictyol => Luteolin. Eriodictyol + [Reduced NADPH---hemoprotein reductase] + Oxygen <=> Luteolin + [Oxidized NADPH---hemoprotein reductase] + 2 H2O (R12279, EC 1.14.19.76). Catalysed by flavone synthase II: 132626350.
Apigenin => Luteolin. Apigenin + [Reduced NADPH---hemoprotein reductase] + Oxygen <=> Luteolin + [Oxidized NADPH---hemoprotein reductase] + H2O (R06537, EC 1.14.14.81, 1.14.14.82). Catalysed by flavonoid 3'-monooxygenase: 132632867; flavonoid 3',5'-hydroxylase: 132600497.
Naringenin => Apiforol. Naringenin + NADPH + H+ <=> Apiforol + NADP+ (R06610, EC 1.1.1.234). Catalysed by bifunctional dihydroflavonol 4-reductase/flavanone 4-reductase: 132625196.
Naringenin => Apigenin. Naringenin + [Reduced NADPH---hemoprotein reductase] + Oxygen <=> Apigenin + [Oxidized NADPH---hemoprotein reductase] + 2 H2O (R12278, EC 1.14.19.76). Catalysed by flavone synthase II: 132626350.
Dihydrokaempferol => Taxifolin. Dihydrokaempferol + [Reduced NADPH---hemoprotein reductase] + Oxygen <=> Taxifolin + [Oxidized NADPH---hemoprotein reductase] + H2O (R03124, EC 1.14.14.81, 1.14.14.82). Catalysed by flavonoid 3'-monooxygenase: 132632867; flavonoid 3',5'-hydroxylase: 132600497.
Dihydrokaempferol => Kaempferol. Dihydrokaempferol + 2-Oxoglutarate + Oxygen <=> Kaempferol + Succinate + CO2 + H2O (R03126, EC 1.14.20.6). Catalysed by flavonol synthase: 132627034.
Kaempferol => Quercetin. Kaempferol + [Reduced NADPH---hemoprotein reductase] + Oxygen <=> Quercetin + [Oxidized NADPH---hemoprotein reductase] + H2O (R06538, EC 1.14.14.81, 1.14.14.82). Catalysed by flavonoid 3'-monooxygenase: 132632867; flavonoid 3',5'-hydroxylase: 132600497.
cis-3,4-Leucopelargonidin => Dihydrokaempferol. cis-3,4-Leucopelargonidin + 2-Oxoglutarate + Oxygen <=> Dihydrokaempferol + Succinate + CO2 + H2O (R06540, EC 1.14.20.4). Catalysed by anthocyanidin synthase: 132634997.
cis-3,4-Leucopelargonidin => Afzelechin. cis-3,4-Leucopelargonidin + NADPH + H+ <=> Afzelechin + NADP+ + H2O (R06615, EC 1.17.1.3). Catalysed by leucoanthocyanidin reductase: 132641829.
Pelargonidin => (-)-Epiafzelechin. (-)-Epiafzelechin + 2 NADP+ <=> Pelargonidin + 2 NADPH + H+ (R06541, EC 1.3.1.77). Catalysed by anthocyanidin reductase: 132617081.
p-Coumaroyl-CoA => Naringenin chalcone. p-Coumaroyl-CoA + 3 Malonyl-CoA <=> Naringenin chalcone + 4 CoA + 3 CO2 (R01613, EC 2.3.1.74). Catalysed by chalcone synthase: 132602631, 132602632, 132604349, 132604350, 132604351, 132604358, 132610120, 132640283.
Naringenin chalcone => Naringenin. Naringenin <=> Naringenin chalcone (R02446, EC 5.5.1.6). Catalysed by chalcone isomerase: 132640443, 132641890.
p-Coumaroyl-CoA => 4-Coumaroylshikimate. p-Coumaroyl-CoA + Shikimate <=> CoA + 4-Coumaroylshikimate (R02416, EC 2.3.1.133). Catalysed by shikimate O-hydroxycinnamoyltransferase: 132598818, 132599531, 132600185, 132600504, 132600726, 132600727, 132600730, 132602218, 132602624, 132602825, 132602946, 132603625, 132604041, 132604314, 132604320, 132604504, 132605208, 132605865, 132607739, 132608013, 132611389, 132614063, 132617107, 132619618, 132624249, 132624267, 132625296, 132629192, 132629193, 132633084, 132633812, 132636570, 132636574, 132638024, 132638825, 132638826, 132638827, 132642388, 132642646, 132644637.
4-Coumaroylshikimate => 5-O-Caffeoylshikimic acid. 4-Coumaroylshikimate + [Reduced NADPH---hemoprotein reductase] + Oxygen <=> 5-O-Caffeoylshikimic acid + [Oxidized NADPH---hemoprotein reductase] + H2O (R06582, EC 1.14.14.96). Catalysed by 5-O-(4-coumaroyl)-D-quinate 3'-monooxygenase: 132607582, 132607583, 132607584, 132607585, 132607586, 132607587, 132626332, 132645355.
5-O-Caffeoylshikimic acid => Caffeoyl-CoA. 5-O-Caffeoylshikimic acid + CoA <=> Caffeoyl-CoA + Shikimate (R07433, EC 2.3.1.133). Catalysed by shikimate O-hydroxycinnamoyltransferase: 132598818, 132599531, 132600185, 132600504, 132600726, 132600727, 132600730, 132602218, 132602624, 132602825, 132602946, 132603625, 132604041, 132604314, 132604320, 132604504, 132605208, 132605865, 132607739, 132608013, 132611389, 132614063, 132617107, 132619618, 132624249, 132624267, 132625296, 132629192, 132629193, 132633084, 132633812, 132636570, 132636574, 132638024, 132638825, 132638826, 132638827, 132642388, 132642646, 132644637.
Caffeoyl-CoA => Feruloyl-CoA. S-Adenosyl-L-methionine + Caffeoyl-CoA <=> S-Adenosyl-L-homocysteine + Feruloyl-CoA (R01942, EC 2.1.1.104). Catalysed by caffeoyl-CoA O-methyltransferase: 132599027, 132606507, 132609942, 132622191, 132622192, 132623536, 132627190, 132629073.
Feruloyl-CoA => Homoeriodictyol chalcone. Feruloyl-CoA + 3 Malonyl-CoA <=> Homoeriodictyol chalcone + 4 CoA + 3 CO2 (R07989, EC 2.3.1.74). Catalysed by chalcone synthase: 132602631, 132602632, 132604349, 132604350, 132604351, 132604358, 132610120, 132640283.
Caffeoyl-CoA => Eriodictyol chalcone. Caffeoyl-CoA + 3 Malonyl-CoA <=> Eriodictyol chalcone + 4 CoA + 3 CO2 (R07988, EC 2.3.1.74). Catalysed by chalcone synthase: 132602631, 132602632, 132604349, 132604350, 132604351, 132604358, 132610120, 132640283.
p-Coumaroyl-CoA => p-Coumaroyl quinic acid. p-Coumaroyl-CoA + Quinate <=> CoA + p-Coumaroyl quinic acid (R07432, EC 2.3.1.133). Catalysed by shikimate O-hydroxycinnamoyltransferase: 132598818, 132599531, 132600185, 132600504, 132600726, 132600727, 132600730, 132602218, 132602624, 132602825, 132602946, 132603625, 132604041, 132604314, 132604320, 132604504, 132605208, 132605865, 132607739, 132608013, 132611389, 132614063, 132617107, 132619618, 132624249, 132624267, 132625296, 132629192, 132629193, 132633084, 132633812, 132636570, 132636574, 132638024, 132638825, 132638826, 132638827, 132642388, 132642646, 132644637.
p-Coumaroyl quinic acid => Chlorogenate. p-Coumaroyl quinic acid + [Reduced NADPH---hemoprotein reductase] + Oxygen <=> Chlorogenate + [Oxidized NADPH---hemoprotein reductase] + H2O (R04342, EC 1.14.14.96). Catalysed by 5-O-(4-coumaroyl)-D-quinate 3'-monooxygenase: 132607582, 132607583, 132607584, 132607585, 132607586, 132607587, 132626332, 132645355.
Chlorogenate => Caffeoyl-CoA. Caffeoyl-CoA + Quinate <=> CoA + Chlorogenate (R01945, EC 2.3.1.133). Catalysed by shikimate O-hydroxycinnamoyltransferase: 132598818, 132599531, 132600185, 132600504, 132600726, 132600727, 132600730, 132602218, 132602624, 132602825, 132602946, 132603625, 132604041, 132604314, 132604320, 132604504, 132605208, 132605865, 132607739, 132608013, 132611389, 132614063, 132617107, 132619618, 132624249, 132624267, 132625296, 132629192, 132629193, 132633084, 132633812, 132636570, 132636574, 132638024, 132638825, 132638826, 132638827, 132642388, 132642646, 132644637.
Dihydro-4-coumaroyl-CoA => Phloretin. Dihydro-4-coumaroyl-CoA + 3 Malonyl-CoA <=> Phloretin + 4 CoA + 3 CO2 (R12117, EC 2.3.1.74). Catalysed by chalcone synthase: 132602631, 132602632, 132604349, 132604350, 132604351, 132604358, 132610120, 132640283.
Butein <=> Butin (R07995, EC 5.5.1.6). Catalysed by chalcone isomerase: 132640443, 132641890.
Butin => Fustin. Butin + 2-Oxoglutarate + Oxygen <=> Fustin + Succinate + CO2 (R07997, EC 1.14.11.9). Catalysed by naringenin 3-dioxygenase: 132621943.
Fustin => Fisetinidol-4beta-ol. Fisetinidol-4beta-ol + NADP+ <=> Fustin + NADPH + H+ (R07999, EC 1.1.1.219). Catalysed by bifunctional dihydroflavonol 4-reductase/flavanone 4-reductase: 132625196.
Liquiritigenin => Garbanzol. Liquiritigenin + 2-Oxoglutarate + Oxygen <=> Garbanzol + Succinate + CO2 (R07996, EC 1.14.11.9). Catalysed by naringenin 3-dioxygenase: 132621943.
Garbanzol => 5-Deoxyleucopelargonidin. 5-Deoxyleucopelargonidin + NADP+ <=> Garbanzol + NADPH + H+ (R07998, EC 1.1.1.219). Catalysed by bifunctional dihydroflavonol 4-reductase/flavanone 4-reductase: 132625196.
Garbanzol => Fustin. Garbanzol + [Reduced NADPH---hemoprotein reductase] + Oxygen <=> Fustin + [Oxidized NADPH---hemoprotein reductase] + H2O (R08032, EC 1.14.14.82). Catalysed by flavonoid 3'-monooxygenase: 132632867.
Liquiritigenin => Butin. Liquiritigenin + [Reduced NADPH---hemoprotein reductase] + Oxygen <=> Butin + [Oxidized NADPH---hemoprotein reductase] + H2O (R08002, EC 1.14.14.82). Catalysed by flavonoid 3'-monooxygenase: 132632867.
Liquiritigenin => 7,4'-Dihydroxyflavone. Liquiritigenin + [Reduced NADPH---hemoprotein reductase] + Oxygen <=> 7,4'-Dihydroxyflavone + [Oxidized NADPH---hemoprotein reductase] + 2 H2O (R12277, EC 1.14.19.76). Catalysed by flavone synthase II: 132626350.
Cinnamoyl-CoA => Pinocembrin chalcone. Cinnamoyl-CoA + 3 Malonyl-CoA <=> Pinocembrin chalcone + 4 CoA + 3 CO2 (R07987, EC 2.3.1.74). Catalysed by chalcone synthase: 132602631, 132602632, 132604349, 132604350, 132604351, 132604358, 132610120, 132640283.
Pinocembrin chalcone <=> Pinocembrin (R07990, EC 5.5.1.6). Catalysed by chalcone isomerase: 132640443, 132641890.
Pinocembrin => Pinobanksin. Pinocembrin + 2-Oxoglutarate + Oxygen <=> Pinobanksin + Succinate + CO2 (R07993, EC 1.14.11.9). Catalysed by naringenin 3-dioxygenase: 132621943.
Pinobanksin => Galangin. Pinobanksin + 2-Oxoglutarate + Oxygen <=> Galangin + Succinate + CO2 + H2O (R08082, EC 1.14.20.6). Catalysed by flavonol synthase: 132627034.
Cinnamoyl-CoA => p-Coumaroyl-CoA. Cinnamoyl-CoA + [Reduced NADPH---hemoprotein reductase] + Oxygen <=> p-Coumaroyl-CoA + [Oxidized NADPH---hemoprotein reductase] + H2O (R08815, EC 1.14.14.91). Catalysed by trans-cinnamate 4-monooxygenase: 132606622, 132606633, 132640606.

Compounds on the reference map, across all species
p-Coumaroyl-CoA; Caffeoyl-CoA; Quercetin; Feruloyl-CoA; Naringenin; Cinnamoyl-CoA; Phloretin; Chlorogenate; Dihydrokaempferol; Fustin; Vitexin; Apigenin; Luteolin; Phlorizin; Taxifolin; Hesperetin; Dihydromyricetin; 4-Coumaroylshikimate; cis-3,4-Leucopelargonidin; Isosakuranetin; Eriodictyol; Kaempferol; Pelargonidin; Cyanidin; Leucocyanidin; Luteoforol; Delphinidin; Leucodelphinidin; Pentahydroxyflavanone; Naringenin chalcone; (+)-Catechin; Butein; Isoliquiritigenin; Naringenin 7-O-beta-D-glucoside; Afzelechin; Butin; (-)-Epicatechin; Fisetinidol-4beta-ol; Garbanzol; Homoeriodictyol; Liquiritigenin; Naringin; Neohesperidin; Pinobanksin; Pinocembrin; Sakuranetin; Chrysin; Galangin; Myricetin; Tricetin; 5-O-Caffeoylshikimic acid; 7,4'-Dihydroxyflavone; Apiforol; (+)-Gallocatechin; (-)-Epiafzelechin; (-)-Epigallocatechin; p-Coumaroyl quinic acid; Eriodictyol chalcone; Pinocembrin chalcone; Homoeriodictyol chalcone; Phlorizin chalcone; 2',4,4',6'-Tetrahydroxychalcone 4'-O-glucoside; 2',3,4,4',6'-Peptahydroxychalcone 4'-O-glucoside; Aureusidin 6-O-glucoside; Bracteatin 6-O-glucoside; 5-Deoxyleucopelargonidin; Desmethylxanthohumol; Xanthohumol; Pinobanksin 3-O-acetate; Pinostrobin; Hesperetin 7-O-glucoside; 8-C-Glucosylnaringenin; Dihydro-4-coumaroyl-CoA; 4-O-Methylxanthohumol

Modules complete in this genome
Flavanone biosynthesis, phenylalanine => naringenin (M00137)
Flavonoid biosynthesis, naringenin => pelargonidin (M00138)

Related pathways
Phenylpropanoid biosynthesis; Anthocyanin biosynthesis; Isoflavonoid biosynthesis; Flavone and flavonol biosynthesis
